Organism: Ornithinibacillus caprae. Proteins placed by automatic annotation (unreviewed entries).

Sub-pathway: D-glyceraldehyde 3-phosphate and glycerone phosphate from D-tagatose 6-phosphate
Step 1 of 2: tagatose-6-phosphate kinase (EC 2.7.1.144). Genes: GMD78_04305 (A0A6N8FD68), GMD78_03515 (A0A6N8FHC8)
  D-tagatofuranose 6-phosphate + ATP = D-tagatofuranose 1,6-bisphosphate + ADP + H(+) [RHEA:12420]

Pathway: D-tagatose 6-phosphate degradation (carbohydrate metabolism) in Ornithinibacillus caprae.
